Peptidoglycan recycling in Solimonas terrae

Class: Cell wall biogenesis. Proteins placed by automatic annotation (unreviewed entries).

Member: anhydro-N-acetylmuramic acid kinase (EC 2.7.1.170). Genes: anmK (G7Y85_12085, A0A6M2BTR6)
  1,6-anhydro-N-acetyl-beta-muramate + ATP + H2O = N-acetyl-D-muramate 6-phosphate + ADP + H(+) [RHEA:24952]
Member: UDP-N-acetylmuramate L-alanyl-gamma-D-glutamyl-meso-2,6-diaminoheptanedioate ligase (EC 6.3.2.45). Genes: mpl (G7Y85_13750, A0A6M2BT53)
  UDP-N-acetyl-alpha-D-muramate + L-alanyl-gamma-D-glutamyl-meso-2,6-diaminopimelate + ATP = UDP-N-acetyl-alpha-D-muramoyl-L-alanyl-gamma-D-glutamyl-meso-2,6-diaminopimelate + ADP + phosphate + H(+) [RHEA:29563]
